# Valine, leucine and isoleucine degradation - Mycobacterium noviomagense
KEGG pathway mnv00280
Organism: Mycobacterium noviomagense (Prokaryotes > Bacteria > Actinomycetota > Mycobacterium)
Derived from the reference map by orthology, which does not show that the pathway is active here.
Only part of this genome's gene assignments is listed here.
Class: Metabolism > Amino acid metabolism

[Propanoyl-CoA metabolism, propanoyl-CoA => succinyl-CoA (module M00741, complete in this genome)]
1. Propanoyl-CoA => (S)-Methylmalonyl-CoA. ATP + Propanoyl-CoA + HCO3- <=> ADP + Orthophosphate + (S)-Methylmalonyl-CoA (R01859, EC 6.4.1.3). Catalysed by acetyl-CoA/propionyl-CoA/long-chain acyl-CoA carboxylase, biotin carboxylase, biotin carboxyl carrier protein: accA3 (MNVI_27890); acetyl-CoA/propionyl-CoA carboxylase carboxyl transferase subunit: accD6 (MNVI_45170).
2. (S)-Methylmalonyl-CoA <=> (R)-Methylmalonyl-CoA. (R)-Methylmalonyl-CoA <=> (S)-Methylmalonyl-CoA (R02765, EC 5.1.99.1). Catalysed by methylmalonyl-CoA/ethylmalonyl-CoA epimerase: mce (MNVI_03690).
3. (R)-Methylmalonyl-CoA <=> Succinyl-CoA (R00833, EC 5.4.99.2). Catalysed by methylmalonyl-CoA mutase: mutA (MNVI_37900), mutB (MNVI_37910); methylmalonyl-CoA mutase, C-terminal domain: MNVI_10390.

[Leucine degradation, leucine => acetoacetate + acetyl-CoA (module M00036, partly present)]
1. L-Leucine <=> 4-Methyl-2-oxopentanoate. L-Leucine + 2-Oxoglutarate <=> 4-Methyl-2-oxopentanoate + L-Glutamate (R01090, EC 2.6.1.42). Catalysed by branched-chain amino acid aminotransferase: ilvE (MNVI_44420).
2. 4-Methyl-2-oxopentanoate + Enzyme N6-(lipoyl)lysine => [Dihydrolipoyllysine-residue (2-methylpropanoyl)transferase] S-(3-methylbutanoyl)dihydrolipoyllysine. 4-Methyl-2-oxopentanoate + Thiamin diphosphate <=> 3-Methyl-1-hydroxybutyl-ThPP + CO2 (R07601, EC 1.2.4.4). Catalysed by 2-oxoisovalerate dehydrogenase E1 component subunit alpha: pdhA (MNVI_02160); 2-oxoisovalerate dehydrogenase E1 component subunit beta: bkdB (MNVI_02150). Then: 3-Methyl-1-hydroxybutyl-ThPP + Enzyme N6-(lipoyl)lysine <=> [Dihydrolipoyllysine-residue (2-methylpropanoyl)transferase] S-(3-methylbutanoyl)dihydrolipoyllysine + Thiamin diphosphate (R07602, EC 1.2.4.4). Catalysed by 2-oxoisovalerate dehydrogenase E1 component subunit alpha: pdhA; 2-oxoisovalerate dehydrogenase E1 component subunit beta: bkdB.
3. [Dihydrolipoyllysine-residue (2-methylpropanoyl)transferase] S-(3-methylbutanoyl)dihydrolipoyllysine => 3-Methylbutanoyl-CoA + Enzyme N6-(dihydrolipoyl)lysine. Reaction R04097.
4. Enzyme N6-(dihydrolipoyl)lysine => Enzyme N6-(lipoyl)lysine. Enzyme N6-(dihydrolipoyl)lysine + NAD+ <=> Enzyme N6-(lipoyl)lysine + NADH + H+ (R07618, EC 1.8.1.4). Catalysed by dihydrolipoyl dehydrogenase: lpdC (MNVI_22580).
5. From the product of step 3: 3-Methylbutanoyl-CoA => 3-Methylcrotonyl-CoA. 3-Methylbutanoyl-CoA + FAD <=> 3-Methylcrotonyl-CoA + FADH2 (R04095, EC 1.3.8.7). Catalysed by acyl-CoA dehydrogenase: fadE13 (MNVI_07780), MNVI_09740, MNVI_14840.
6. 3-Methylcrotonyl-CoA => 3-Methylglutaconyl-CoA. ATP + 3-Methylcrotonyl-CoA + HCO3- <=> ADP + Orthophosphate + 3-Methylglutaconyl-CoA (R04138, EC 6.4.1.4). Catalysed by 3-methylcrotonyl-CoA carboxylase beta subunit: MNVI_02210.
7. 3-Methylglutaconyl-CoA <=> (S)-3-Hydroxy-3-methylglutaryl-CoA. Reaction R02085.
8. (S)-3-Hydroxy-3-methylglutaryl-CoA => Acetoacetate. (S)-3-Hydroxy-3-methylglutaryl-CoA <=> Acetyl-CoA + Acetoacetate (R01360, EC 4.1.3.4). Catalysed by hydroxymethylglutaryl-CoA lyase: MNVI_29630.

[Further reactions]
  3-Methyl-2-oxobutanoic acid + Thiamin diphosphate => 2-Methyl-1-hydroxypropyl-ThPP. 3-Methyl-2-oxobutanoic acid + Thiamin diphosphate <=> 2-Methyl-1-hydroxypropyl-ThPP + CO2 (R07599, EC 1.2.4.4). Catalysed by 2-oxoisovalerate dehydrogenase E1 component subunit alpha: pdhA; 2-oxoisovalerate dehydrogenase E1 component subunit beta: bkdB.
  2-Methyl-1-hydroxypropyl-ThPP + Enzyme N6-(lipoyl)lysine <=> [Dihydrolipoyllysine-residue (2-methylpropanoyl)transferase] S-(2-methylpropanoyl)dihydrolipoyllysine + Thiamin diphosphate (R07600, EC 1.2.4.4). Catalysed by 2-oxoisovalerate dehydrogenase E1 component subunit alpha: pdhA; 2-oxoisovalerate dehydrogenase E1 component subunit beta: bkdB.
  (S)-3-Methyl-2-oxopentanoic acid + Thiamin diphosphate => 2-Methyl-1-hydroxybutyl-ThPP. (S)-3-Methyl-2-oxopentanoic acid + Thiamin diphosphate <=> 2-Methyl-1-hydroxybutyl-ThPP + CO2 (R07603, EC 1.2.4.4). Catalysed by 2-oxoisovalerate dehydrogenase E1 component subunit alpha: pdhA; 2-oxoisovalerate dehydrogenase E1 component subunit beta: bkdB.
  Enzyme N6-(lipoyl)lysine + 2-Methyl-1-hydroxybutyl-ThPP => [Dihydrolipoyllysine-residue (2-methylpropanoyl)transferase] S-(2-methylbutanoyl)dihydrolipoyllysine + Thiamin diphosphate. 2-Methyl-1-hydroxybutyl-ThPP + Enzyme N6-(lipoyl)lysine <=> [Dihydrolipoyllysine-residue (2-methylpropanoyl)transferase] S-(2-methylbutanoyl)dihydrolipoyllysine + Thiamin diphosphate (R07604, EC 1.2.4.4). Catalysed by 2-oxoisovalerate dehydrogenase E1 component subunit alpha: pdhA; 2-oxoisovalerate dehydrogenase E1 component subunit beta: bkdB.
  (S)-2-Methylbutanoyl-CoA => 2-Methylbut-2-enoyl-CoA. (S)-2-Methylbutanoyl-CoA + Acceptor <=> 2-Methylbut-2-enoyl-CoA + Reduced acceptor (R03172, EC 1.3.8.7). Catalysed by acyl-CoA dehydrogenase: fadE13, MNVI_09740, MNVI_14840.
  2-Methylbut-2-enoyl-CoA => (2S,3S)-3-Hydroxy-2-methylbutanoyl-CoA. (2S,3S)-3-Hydroxy-2-methylbutanoyl-CoA <=> 2-Methylbut-2-enoyl-CoA + H2O (R04204, EC 4.2.1.17). Catalysed by enoyl-CoA hydratase: echA14 (MNVI_02130), echA8 (MNVI_06500), echA17 (MNVI_30710), echA12 (MNVI_37670); 3-hydroxyacyl-CoA dehydrogenase / enoyl-CoA hydratase / 3-hydroxybutyryl-CoA epimerase: fadB (MNVI_08950).
  (2S,3S)-3-Hydroxy-2-methylbutanoyl-CoA <=> 2-Methylacetoacetyl-CoA. (2S,3S)-3-Hydroxy-2-methylbutanoyl-CoA + NAD+ <=> 2-Methylacetoacetyl-CoA + NADH + H+ (R04203, EC 1.1.1.35). Catalysed by 3-hydroxyacyl-CoA dehydrogenase / enoyl-CoA hydratase / 3-hydroxybutyryl-CoA epimerase: fadB.
  2-Methylacetoacetyl-CoA => Propanoyl-CoA + Acetyl-CoA. Propanoyl-CoA + Acetyl-CoA <=> CoA + 2-Methylacetoacetyl-CoA (R00927, EC 2.3.1.16). Catalysed by acetyl-CoA acyltransferase: MNVI_09750, MNVI_12380.
  Acetyl-CoA <=> Acetoacetyl-CoA. 2 Acetyl-CoA <=> CoA + Acetoacetyl-CoA (R00238, EC 2.3.1.16, 2.3.1.9). Catalysed by acetyl-CoA C-acetyltransferase: MNVI_03110, fadA3 (MNVI_06470), MNVI_07920, atoB (MNVI_10280), ltp3 (MNVI_12060), fadA5 (MNVI_12280), fadA2 (MNVI_20030), MNVI_41040; acetyl-CoA acyltransferase: MNVI_09750, MNVI_12380.
  2-Methylpropanoyl-CoA => 2-Methylprop-2-enoyl-CoA. 2-Methylpropanoyl-CoA + Acceptor <=> 2-Methylprop-2-enoyl-CoA + Reduced acceptor (R02661, EC 1.3.8.7). Catalysed by acyl-CoA dehydrogenase: fadE13, MNVI_09740, MNVI_14840.
  2-Methylprop-2-enoyl-CoA => (S)-3-Hydroxyisobutyryl-CoA. 2-Methylprop-2-enoyl-CoA + H2O <=> (S)-3-Hydroxyisobutyryl-CoA (R04224, EC 4.2.1.17). Catalysed by enoyl-CoA hydratase: echA14, echA8, echA17, echA12; 3-hydroxyacyl-CoA dehydrogenase / enoyl-CoA hydratase / 3-hydroxybutyryl-CoA epimerase: fadB.
  (S)-3-Hydroxyisobutyrate <=> (S)-Methylmalonate semialdehyde. (S)-3-Hydroxyisobutyrate + NAD+ <=> (S)-Methylmalonate semialdehyde + NADH + H+ (R05066, EC 1.1.1.31). Catalysed by 3-hydroxyisobutyrate dehydrogenase: mmsB (MNVI_26000).
  (S)-Methylmalonate semialdehyde => Methylmalonate. (S)-Methylmalonate semialdehyde + NAD+ + H2O <=> Methylmalonate + NADH + H+ (R03869, EC 1.2.1.3). Catalysed by aldehyde dehydrogenase (NAD+): MNVI_02420, MNVI_09420, aldA (MNVI_11260), MNVI_17930, MNVI_18500, MNVI_19690, MNVI_29360.
  3-Methylcrotonyl-CoA <=> 3-Hydroxyisovaleryl-CoA. 3-Hydroxyisovaleryl-CoA <=> 3-Methylcrotonyl-CoA + H2O (R04137, EC 4.2.1.17). Catalysed by enoyl-CoA hydratase: echA14, echA8, echA17, echA12; 3-hydroxyacyl-CoA dehydrogenase / enoyl-CoA hydratase / 3-hydroxybutyryl-CoA epimerase: fadB.
  L-Valine <=> 3-Methyl-2-oxobutanoic acid. L-Valine + 2-Oxoglutarate <=> 3-Methyl-2-oxobutanoic acid + L-Glutamate (R01214, EC 2.6.1.42). Catalysed by branched-chain amino acid aminotransferase: ilvE.
  2-Methyl-3-oxopropanoate => Propanoyl-CoA. 2-Methyl-3-oxopropanoate + CoA + NAD+ <=> Propanoyl-CoA + CO2 + NADH + H+ (R00922, EC 1.2.1.27). Catalysed by malonate-semialdehyde dehydrogenase (acetylating) / methylmalonate-semialdehyde dehydrogenase: mmsA (MNVI_26020).
  L-Isoleucine <=> (S)-3-Methyl-2-oxopentanoic acid. L-Isoleucine + 2-Oxoglutarate <=> (S)-3-Methyl-2-oxopentanoic acid + L-Glutamate (R02199, EC 2.6.1.42). Catalysed by branched-chain amino acid aminotransferase: ilvE.
  L-3-Aminoisobutanoate <=> (S)-Methylmalonate semialdehyde. L-3-Aminoisobutanoate + 2-Oxoglutarate <=> (S)-Methylmalonate semialdehyde + L-Glutamate (R04188, EC 2.6.1.22). Catalysed by 4-aminobutyrate aminotransferase / (S)-3-amino-2-methylpropionate transaminase / 5-aminovalerate transaminase: gabT (MNVI_36180).

[Modules complete in this genome]
  Propanoyl-CoA metabolism, propanoyl-CoA => succinyl-CoA (M00741)
